Vitamin B2 (riboflavin) metabolism

Organism: Gallus gallus
Source: Reactome R-GGA-196843; GO: riboflavin metabolic process (GO:0006771)

Inferred computationally, by protein orthology, from the curated human pathway; names of forms and residue numbers follow that pathway's proteins.

PMID: 4915004

Part of: Metabolism of water-soluble vitamins and cofactors

Steps in order:

Step 1: riboflavin(in) = riboflavin(out)
RIB [extracellular region] -> RIB [cytosol]
Catalysed by: SLC52A3 [plasma membrane], riboflavin transmembrane transporter activity
Inhibitors (-): FAD(3-) [cytosol] | FMN [cytosol]
Where:
  RIB = riboflavin(1-)
PMID: 20463145, 18632736, 24264046, 20206331, 21110228
Followed by: step 2

Step 2: RFK:Mg2+ phosphorylates RIB
ATP + RIB -> ADP + H+ + FMN
Takes place in: cytosol
Catalysed by: RFK:Mg2+, riboflavin kinase activity (active unit: RFK) (EC 2.7.1.26)
Where:
  RFK:Mg2+ = complex of RFK, Mg2+
PMID: 12623014
Followed by: step 3

Step 3: FLAD1 phosphorylates FMN
ATP + H+ + FMN -> PPi + FAD(3-)
Takes place in: cytosol
Catalysed by: FLAD1, FMN adenylyltransferase activity (EC 2.7.7.2)
PMID: 16643857
Followed by: step 4

Step 4: 2xENPP1 hydrolyzes FAD to FMN
H2O + FAD(3-) -> 2 H+ + FMN + AMP
Takes place in: cytosol
Catalysed by: 2xENPP1 [plasma membrane], dinucleotide phosphatase activity (EC 3.6.1.9)
Where:
  2xENPP1 = complex of 2 ENPP1
PMID: 8001561
Followed by: step 5, step 3

Step 5: 2xTRAP hydrolyzes FMN to RIB
FMN + H2O -> RIB + Pi
Takes place in: cytosol
Catalysed by: 2xTRAP, acid phosphatase activity (EC 3.1.3.2)
Where:
  2xTRAP = complex of 2 ACP5
PMID: 2775236
Followed by: step 2

Members (5): ACP5, ENPP1, FLAD1, RFK, SLC52A3